A KEGG organism pathway
Organism: Candidatus Electrothrix aestuarii (Prokaryotes > Bacteria > Thermodesulfobacteriota > Electrothrix)
The steps and any description are KEGG's general ones. This genome's genes are matched to them by orthology.
Only part of this genome's gene assignments is listed here.

## Reaction sequence 1 (genes listed for only part of it)
Step 1: D-Glucose 1-phosphate => UDP-glucose. UTP + D-Glucose 1-phosphate <=> Diphosphate + UDP-glucose (R00289, EC 2.7.7.9). Catalysed by UTP--glucose-1-phosphate uridylyltransferase: galU (Q3M24_14165).
Step 2: UDP-glucose => Amylose. Reaction R00292.
Step 3: From the substrate of step 1: D-Glucose 1-phosphate => ADP-glucose. ATP + D-Glucose 1-phosphate <=> Diphosphate + ADP-glucose (R00948, EC 2.7.7.27). Catalysed by glucose-1-phosphate adenylyltransferase: Q3M24_12230.
Step 4: ADP-glucose => Amylose. Reaction R02421.
Step 5: Amylose <=> Starch (R02110, EC 2.4.1.18). Catalysed by 1,4-alpha-glucan branching enzyme: glgB (Q3M24_17880).

## Reaction sequence 2
Step 1: Starch => D-Glucose 1-phosphate. Starch + Orthophosphate <=> Amylose + D-Glucose 1-phosphate (R02111, EC 2.4.1.1). Catalysed by glycogen phosphorylase: glgP (Q3M24_21120); 4-alpha-glucanotransferase: malQ (Q3M24_16400).
Step 2: D-Glucose 1-phosphate <=> D-Glucose 6-phosphate (R08639, EC 5.4.2.2). Catalysed by phosphoglucomutase: pgm (Q3M24_04750).

## Further reactions
  Starch => Maltodextrin. Starch + n H2O <=> (n+1) Maltodextrin (R11261, EC 3.2.1.68). Catalysed by isoamylase: glgX (Q3M24_00090).
  D-Glucose => D-Glucose 6-phosphate. ATP + D-Glucose <=> ADP + D-Glucose 6-phosphate (R00299, EC 2.7.1.2). Catalysed by glucokinase: glk (Q3M24_16880).
  Maltose => D-Glucose. Maltose + H2O <=> 2 D-Glucose (R00028, EC 3.2.1.20). Catalysed by alpha-glucosidase: Q3M24_16250.
  Maltose => D-Glucose + Amylose. Amylose + n D-Glucose <=> n Maltose (R05196, EC 2.4.1.25). Catalysed by 4-alpha-glucanotransferase: malQ.
  Sucrose => D-Glucose + D-Fructose. Sucrose + H2O <=> D-Fructose + D-Glucose (R00801, EC 3.2.1.20). Catalysed by alpha-glucosidase: Q3M24_16250.
  D-Fructose => D-Fructose 6-phosphate. ATP + D-Fructose <=> ADP + D-Fructose 6-phosphate (R00760, EC 2.7.1.4). Catalysed by fructokinase: Q3M24_10650.

The pathway described above: Starch and sucrose metabolism - Candidatus Electrothrix aestuarii
KEGG pathway eaj00500
Class: Metabolism > Carbohydrate metabolism

## Modules complete in this genome
  Glycogen biosynthesis, glucose-1P => glycogen/starch (M00854)
